Pathway: Viral life cycle - HIV-1 - Podospora pseudocomata
KEGG pathway ppsd03250
Organism: Podospora pseudocomata (Eukaryotes > Fungi > Ascomycetes > Sordariomycetes)
Projected from a reference pathway through KEGG orthologs, so not all of it need apply to this organism.
Class: Genetic Information Processing > Information processing in viruses

Interactions and regulation (reference wiring, genes placed by orthology):
VPS27 binds STP22.

Genes:
pin1 (87913143): peptidyl-prolyl cis-trans isomerase Pin1 [K09578; EC 5.2.1.8]
SNF5 (87913594): SWI/SNF chromatin-remodeling complex subunit [K11648]
MTR10 (87906620): Nuclear import receptor [K15436]
GCN5_1 (87904639): histone acetyltransferase [K06062; EC 2.3.1.48]
GCN5_2 (87906608): histone acetyltransferase [K06062; EC 2.3.1.48]
QC762_104360 (87904736): uncharacterized protein [K15183]
SPT4 (87908030): transcription elongation factor spt4 [K15171]
SPT5 (87910740): transcription elongation factor spt5 [K15172]
GSP1 (87905042): GTP-binding nuclear protein gsp1/Ran [K07936]
VPS27 (87910014): Vacuolar protein-sorting-associated protein 27 [K12182]
STP22 (87909500): Suppressor protein stp22 of temperature-sensitive alpha-factor receptor and arginine permease [K12183]
VPS20 (87909091): Vacuolar protein sorting-associated protein 20 [K12195]
SNF7 (87907039): ESCRT-III subunit protein snf7 [K12194]
RIM20 (87910362): pH-response regulator protein palA/rim20 [K12200]
VPS4 (87911591): Vacuolar protein sorting-associated protein 4 [K12196]
